Glycogen metabolism in Nestor notabilis

Class: Glycan biosynthesis. Proteins placed by automatic annotation (unreviewed entries).

Other members. Genes: N333_09490 (A0A091RUK7), N333_08027 (A0A091S8H4)
